AGORA2 Paenibacillus lactis 154: Fructose and mannose metabolism
Organism: Paenibacillus lactis 154
17 reactions and 25 genes.
Reactions are grouped by the subsystem they have in other AGORA2 strains.

1. D-Fructose 1-Phosphate D-Glyceraldehyde-3-Phosphate-Lyase, EC 4.1.2.13
   D-Fructose 1-phosphate <=> Dihydroxyacetone phosphate + D-Glyceraldehyde  (cytoplasm)
   Genes: g.27495.CDS.6234

2. L-fuculose 1-phosphate aldolase, EC 4.1.2.17
   L-Fuculose 1-phosphate <=> Dihydroxyacetone phosphate + (S)-lactaldehyde  (cytoplasm)
   Genes: g.27495.CDS.1085

3. Rhamnulose-1-phosphate aldolase, EC 4.1.2.19
   L-Rhamnulose 1-phosphate <=> Dihydroxyacetone phosphate + (S)-lactaldehyde  (cytoplasm)
   Genes: g.27495.CDS.1431 and g.27495.CDS.1431

4. Triokinase, EC 2.7.1.28
   ATP + D-Glyceraldehyde => ADP + Glyceraldehyde 3-phosphate + H+  (cytoplasm)
   Genes: g.27495.CDS.1393

5. L-fucose isomerase, EC 5.3.1.25
   L-fucose <=> L-fuculose  (cytoplasm)
   Genes: g.27495.CDS.1632

6. Fucokinase, EC 2.7.1.52
   ATP + L-fucose => ADP + L-Fucose 1-phosphate + H+  (cytoplasm)
   Genes: g.27495.CDS.257

7. Hexokinase (D-Mannose:ATP), EC 2.7.1.1, 2.7.1.7
   ATP + D-Mannose => ADP + H+ + D-Mannose 6-phosphate  (cytoplasm)

8. Mannose-6-Phosphate Isomerase, EC 5.3.1.8
   D-Mannose 6-phosphate <=> D-Fructose 6-phosphate  (cytoplasm)
   Genes: g.27495.CDS.72 or g.27495.CDS.70 or g.27495.CDS.4188

9. mannitol-1-phosphate 5-dehydrogenase, EC 1.1.1.17
   D-Mannitol 1-phosphate + NAD+ <=> D-Fructose 6-phosphate + H+ + NADH  (cytoplasm)
   Genes: g.27495.CDS.1086 or g.27495.CDS.1086

10. Phosphomannomutase, EC 5.4.2.8
   D-Mannose 1-phosphate <=> D-Mannose 6-phosphate  (cytoplasm)
   Genes: g.27495.CDS.6178 or g.27495.CDS.4118

11. mannose-1-phosphate guanylyltransferase, EC 2.7.7.13
   GTP + H+ + D-Mannose 1-phosphate => GDP-alpha-D-mannose(2-) + Diphosphate  (cytoplasm)
   Genes: g.27495.CDS.4118 or g.27495.CDS.4118

12. Alpha-galactosidase (EC 3.2.1.22)
   H2O + mannotriose (beta-1,4) <=> D-Galactose + Melibiose  (cytoplasm)
   Genes: g.27495.CDS.4164 or g.27495.CDS.67 or g.27495.CDS.3524 or g.27495.CDS.173 or g.27495.CDS.3710 or g.27495.CDS.76

13. L-rhamnose isomerase, EC 5.3.1.14
   L-Rhamnose <=> L-Rhamnulose  (cytoplasm)
   Genes: g.27495.CDS.1200 or g.27495.CDS.1200

14. rhamnulokinase, EC 2.7.1.5
   ATP + L-Rhamnulose => ADP + H+ + L-Rhamnulose 1-phosphate  (cytoplasm)
   Genes: g.27495.CDS.935 or g.27495.CDS.1194

15. D-Sorbitol Dehydrogenase (D-Fructose Producing), EC 1.1.1.14, 1.1.1.15
   NAD+ + D-glucitol => D-Fructose + H+ + NADH  (cytoplasm)
   Genes: g.27495.CDS.3208 or g.27495.CDS.1243

16. Hexokinase (D-Fructose:ATP), EC 2.7.1.1, 2.7.1.4
   ATP + D-Fructose => ADP + D-Fructose 6-phosphate + H+  (cytoplasm)

17. xylose isomerase, EC 5.3.1.5
   D-glucose <=> D-Fructose  (cytoplasm)
   Genes: g.27495.CDS.4208 or g.27495.CDS.815

Genes: g.27495.CDS.6234, g.27495.CDS.1632, g.27495.CDS.1085, g.27495.CDS.257, g.27495.CDS.1086, g.27495.CDS.4118, g.27495.CDS.72, g.27495.CDS.70, g.27495.CDS.4188, g.27495.CDS.4164, g.27495.CDS.67, g.27495.CDS.3524, g.27495.CDS.173, g.27495.CDS.3710, g.27495.CDS.76, g.27495.CDS.6178, g.27495.CDS.1200, g.27495.CDS.935, g.27495.CDS.1194, g.27495.CDS.1431, g.27495.CDS.3208, g.27495.CDS.1243, g.27495.CDS.1393, g.27495.CDS.4208, g.27495.CDS.815